Gut microbiome atlas model msp_1383c: alpha-Linolenic acid metabolism
Organism: unclassified Lachnoclostridium (metagenomic species pangenome msp_1383c)
3 reactions.
The model file names no subsystems; reactions are grouped by the subsystem or pathway that their identifiers have in BiGG, VMH, KEGG or MetaCyc, so a group may be only a fragment of its pathway.

1. rxn07679, EC 4.2.1.17, 4.2.1.74
   H2O + trans-2-Enoyl-OPC8-CoA => 3-Hydroxy-OPC8-CoA  (cytosol)

2. rxn07683, EC 4.2.1.17, 4.2.1.74
   H2O + trans-2-Enoyl-OPC6-CoA => 3-Hydroxy-OPC6-CoA  (cytosol)

3. rxn07687, EC 4.2.1.17, 4.2.1.74
   H2O + trans-2-Enoyl-OPC4-CoA => 3-Hydroxy-OPC4-CoA  (cytosol)